Pathway: ABC transporters - Cupriavidus pauculus
KEGG pathway cpau02010
Organism: Cupriavidus pauculus (Prokaryotes > Bacteria > Betaproteobacteria > Cupriavidus)
Derived from the reference map by orthology, which does not show that the pathway is active here.
Class: Environmental Information Processing > Membrane transport

The ATP-binding cassette (ABC) transporters form one of the largest known protein families, and are widespread in bacteria, archaea, and eukaryotes. They couple ATP hydrolysis to active transport of a wide variety of substrates such as ions, sugars, lipids, sterols, peptides, proteins, and drugs. The structure of a prokaryotic ABC transporter usually consists of three components; typically two integral membrane proteins each having six transmembrane segments, two peripheral proteins that bind and hydrolyze ATP, and a periplasmic (or lipoprotein) substrate-binding protein. Many of the genes for the three components form operons as in fact observed in many bacterial and archaeal genomes. On the other hand, in a typical eukaryotic ABC transporter, the membrane spanning protein and the ATP-binding protein are fused, forming a multi-domain protein with the membrane-spanning domain (MSD) and the nucleotide-binding domain (NBD).

Interactions and regulation (reference wiring, genes placed by orthology):
* Sulfate/Thiosulfate is linked to the complex of EHF44_12860 [cysA] + cysW + cysT (relation type not given).
* Orthophosphate is linked to the complex of pstB + pstA + pstC + pstS (relation type not given).
* Nitrate/Nitrite/Cyanate is linked to the complex of EHF44_04005 [nrtC] + ntrB + EHF44_03995 [nrtA] (relation type not given).
* L-Lysine/L-Arginine/L-Ornithine is linked to the complex of EHF44_14185 [argT] + hisQ + hisM + EHF44_14200 [hisP] (relation type not given).
* Orthophosphoric monoester is linked to the complex of phnC + phnE + phnD (relation type not given).
* L-Histidine is linked to the complex of EHF44_14200 [hisP] + hisQ + hisM (relation type not given).
* Capsular polysaccharide is linked to the complex of EHF44_16190 [kpsM] + EHF44_16235 [kpsT] + EHF44_16195 [kpsE] (relation type not given).
* Alkanesulfonate is linked to the complex of EHF44_12835 [ssuB] group (EHF44_12835 [ssuB], EHF44_24520 [ssuB], EHF44_11640 [ssuB], EHF44_12120 [ssuB]) + ssuC group (ssuC, EHF44_11645 [ssuC], EHF44_24525 [ssuC], EHF44_12125 [ssuC]) + EHF44_12820 [ssuA] group (EHF44_12820 [ssuA], EHF44_22825 [ssuA], EHF44_12115 [ssuA], EHF44_24515 [ssuA]) (relation type not given).
* L-Glutamate/L-Aspartate is linked to the complex of EHF44_03380 [gltL] + EHF44_03390 [gltJ] + gltK + EHF44_03395 [gltI]/EHF44_27845 [gltI]/EHF44_02135 [gltI] (relation type not given).
* Lipo-oligosaccharide is linked to the complex of nodI + EHF44_11075 [nodJ] (relation type not given).
* Fe3+ is linked to EHF44_05505 [afuA] (relation type not given).
* Molybdate is linked to the complex of EHF44_02555 [modC] + modB + modA (relation type not given).
* L-Cystine is linked to the complex of EHF44_02125 [tcyB] + EHF44_02130 [tcyA] (relation type not given).
* Lipoprotein is linked to the complex of lolD + EHF44_17185 [lolC_E_F] (relation type not given).
* Lipopolysaccharide is linked to the complex of lptB + lptG + lptF (relation type not given).
* Heme is linked to the complex of ccmA + ccmB + EHF44_19685 [ccmC] (relation type not given).
* Maltose/Maltodextrin is linked to ugpC (relation type not given).
* Betaine/Choline/L-Proline is linked to the complex of EHF44_18225 [opuA] + EHF44_18230 [opuBD]/EHF44_18240 [opuBD] + EHF44_18235 [opuC]/EHF44_13445 [opuC] (relation type not given).
* Galactose oligosaccharide/Cyclomaltodextrin/Maltodextrin is linked to ugpC (relation type not given).
* L-Valine/L-Leucine/L-Isoleucine is linked to the complex of EHF44_04355 [livF] group (EHF44_04355 [livF], EHF44_08720 [livF], EHF44_05860 [livF], EHF44_05905 [livF], EHF44_14810 [livF], EHF44_10985 [livF], EHF44_15355 [livF], EHF44_19935 [livF], EHF44_25405 [livF]) + EHF44_05900 [livG] group (EHF44_05900 [livG], EHF44_25210 [livG], EHF44_25400 [livG], EHF44_10980 [livG], EHF44_15360 [livG], EHF44_04375 [livG], EHF44_08715 [livG], EHF44_14815 [livG], EHF44_19930 [livG], EHF44_05855 [livG]) + EHF44_04365 [livM] group (EHF44_04365 [livM], EHF44_08710 [livM], EHF44_05875 [livM], EHF44_14820 [livM], EHF44_10975 [livM], EHF44_15365 [livM], EHF44_19925 [livM], EHF44_25395 [livM]) + livH group (livH, EHF44_25390 [livH], EHF44_05870 [livH], EHF44_05895 [livH], EHF44_15370 [livH], EHF44_04370 [livH], EHF44_08705 [livH], EHF44_14825 [livH], EHF44_19920 [livH], EHF44_25215 [livH]) + EHF44_25420 [livK] group (EHF44_25420 [livK], EHF44_05865 [livK], EHF44_05890 [livK], EHF44_06010 [livK], EHF44_10965 [livK], EHF44_04360 [livK], EHF44_13585 [livK], EHF44_15375 [livK], EHF44_08700 [livK], EHF44_14830 [livK], EHF44_19940 [livK], EHF44_25220 [livK], EHF44_22895 [livK], EHF44_17785 [livK]) (relation type not given).
* Melibiose/Raffinose/Isomaltotriose is linked to ugpC (relation type not given).
* Mannitol/D-Sorbitol is linked to ugpC (relation type not given).
* D-Methionine is linked to the complex of EHF44_01955 [metN] + EHF44_01950 [metI] + EHF44_25355 [metQ]/EHF44_01945 [metQ] (relation type not given).
* Urea is linked to the complex of urtE + urtD + urtC + urtB + urtA (relation type not given).
* Sucrose/Maltose/alpha,alpha-Trehalose is linked to ugpC (relation type not given).
* Glutathione is linked to the complex of EHF44_12980 [gsiA] + gsiD + gsiC + gsiB (relation type not given).
* Cellobiose is linked to ugpC (relation type not given).
* alpha-1,5-L-Arabinobiose/alpha-1,5-L-Arabinotriose/alpha-1,5-L-Arabinotetraose is linked to ugpC (relation type not given).
* Chitobiose is linked to ugpC (relation type not given).
* Phospholipid is linked to the complex of EHF44_06990 [mlaF]/EHF44_05045 [mlaF] + mlaE/EHF44_05040 [mlaE] + EHF44_07010 [mlaC]/EHF44_19180 [mlaC] + mlaD/EHF44_05050 [mlaD] + EHF44_07015 [mlaB] (relation type not given).
* D-Glucose/D-Mannose is linked to ugpC (relation type not given).
* Adenosine/Inosine/Uridine is linked to the complex of EHF44_18265 [bmpA]/EHF44_18335 [bmpA] + EHF44_18320 [nupC]/EHF44_18260 [nupC] + EHF44_18250 [nupA]/EHF44_18330 [nupA] + EHF44_18325 [nupB]/EHF44_18255 [nupB] (relation type not given).
* sn-Glycerol 3-phosphate is linked to the complex of EHF44_12495 [ugpC] + ugpE + ugpA + ugpB (relation type not given).
* Glycerol is linked to the complex of EHF44_11580 [glpS] + EHF44_11595 [glpQ] + EHF44_11590 [glpP] + EHF44_11605 [glpV] + EHF44_11585 [glpT] (relation type not given).

Genes:
* EHF44_12815: sulfate ABC transporter substrate-binding protein [K23163]
* cysT (EHF44_12850): sulfate ABC transporter permease subunit CysT [K02046]
* cysW (EHF44_12855): sulfate ABC transporter permease subunit CysW [K02047]
* EHF44_12860: sulfate ABC transporter ATP-binding protein [K02045; EC 7.3.2.3]
* EHF44_03995: nitrate ABC transporter substrate-binding protein [K15576]
* ntrB (EHF44_04000): nitrate ABC transporter, permease protein [K15577]
* EHF44_04005: ABC transporter ATP-binding protein [K15578; EC 7.3.2.4]
* EHF44_12820: sulfonate ABC transporter substrate-binding protein [K15553]
* EHF44_22825: ABC transporter substrate-binding protein [K15553]
* EHF44_12115: ABC transporter substrate-binding protein [K15553]
* EHF44_24515: ABC transporter substrate-binding protein [K15553]
* EHF44_11645: ABC transporter permease subunit [K15554]
* ssuC (EHF44_12830): aliphatic sulfonate ABC transporter permease SsuC [K15554]
* EHF44_24525: ABC transporter permease [K15554]
* EHF44_12125: ABC transporter permease [K15554]
* EHF44_12835: ATP-binding cassette domain-containing protein [K15555; EC 7.6.2.14]
* EHF44_24520: ABC transporter ATP-binding protein [K15555; EC 7.6.2.14]
* EHF44_11640: ABC transporter ATP-binding protein [K15555; EC 7.6.2.14]
* EHF44_12120: ABC transporter ATP-binding protein [K15555; EC 7.6.2.14]
* modA (EHF44_02545): molybdate ABC transporter substrate-binding protein [K02020]
* modB (EHF44_02550): molybdate ABC transporter permease subunit [K02018]
* EHF44_02555: ATP-binding cassette domain-containing protein [K02017; EC 7.3.2.5]
* EHF44_05505: ABC transporter substrate-binding protein [K02012]
* EHF44_18235: glycine betaine ABC transporter substrate-binding protein [K05845]
* EHF44_13445: ABC transporter permease subunit [K05845]
* EHF44_18230: ABC transporter permease [K05846]
* EHF44_18240: ABC transporter permease [K05846]
* EHF44_18225: ABC transporter ATP-binding protein [K05847; EC 7.6.2.9]
* ugpC (EHF44_13730): sn-glycerol-3-phosphate ABC transporter ATP-binding protein UgpC [K10112; EC 7.5.2.-]
* EHF44_07010: ABC transporter substrate-binding protein [K07323]
* EHF44_19180: ABC transporter substrate-binding protein [K07323]
* mlaD (EHF44_07000): outer membrane lipid asymmetry maintenance protein MlaD [K02067]
* EHF44_05050: MCE family protein [K02067]
* mlaE (EHF44_06995): lipid asymmetry maintenance ABC transporter permease subunit MlaE [K02066]
* EHF44_05040: ABC transporter permease [K02066]
* EHF44_07015: STAS domain-containing protein [K07122]
* EHF44_06990: ABC transporter ATP-binding protein [K02065]
* EHF44_05045: ABC transporter ATP-binding protein [K02065]
* EHF44_18265: BMP family ABC transporter substrate-binding protein [K07335]
* EHF44_18335: BMP family ABC transporter substrate-binding protein [K07335]
* EHF44_18325: ABC transporter permease [K23535]
* EHF44_18255: ABC transporter permease [K23535]
* EHF44_18320: ABC transporter permease [K23536]
* EHF44_18260: ABC transporter permease [K23536]
* EHF44_18250: ABC transporter ATP-binding protein [K23537]
* EHF44_18330: ABC transporter ATP-binding protein [K23537]
* EHF44_11605: carbohydrate ABC transporter substrate-binding protein [K17321]
* EHF44_11590: sugar ABC transporter permease [K17322]
* EHF44_11595: carbohydrate ABC transporter permease [K17323]
* EHF44_11580: ABC transporter ATP-binding protein [K17324]
* EHF44_11585: ABC transporter ATP-binding protein [K17325]
* ugpB (EHF44_12480): sn-glycerol-3-phosphate ABC transporter substrate-binding protein UgpB [K05813]
* ugpA (EHF44_12485): sn-glycerol-3-phosphate ABC transporter permease UgpA [K05814]
* ugpE (EHF44_12490): sn-glycerol-3-phosphate ABC transporter permease UgpE [K05815]
* EHF44_12495: sn-glycerol-3-phosphate import ATP-binding protein UgpC [K05816; EC 7.6.2.10]
* pstS (EHF44_11835): phosphate ABC transporter substrate-binding protein PstS [K02040]
* pstC (EHF44_11840): phosphate ABC transporter permease PstC [K02037]
* pstA (EHF44_11845): phosphate ABC transporter permease PstA [K02038]
* pstB (EHF44_11850): phosphate ABC transporter ATP-binding protein PstB [K02036; EC 7.3.2.1]
* phnD (EHF44_01775): phosphonate ABC transporter substrate-binding protein [K02044]
* phnE (EHF44_01780): phosphonate ABC transporter, permease protein PhnE [K02042]
* phnC (EHF44_01770): phosphonate ABC transporter ATP-binding protein [K02041; EC 7.3.2.2]
* EHF44_14185: ABC transporter substrate-binding protein [K10013]
* hisM (EHF44_14195): histidine ABC transporter permease HisM [K10015]
* hisQ (EHF44_14190): histidine ABC transporter permease HisQ [K10016]
* EHF44_14200: ABC transporter ATP-binding protein [K10017; EC 7.4.2.1]
* EHF44_03395: glutamate/aspartate ABC transporter substrate-binding protein [K10001]
* EHF44_27845: glutamate/aspartate ABC transporter substrate-binding protein [K10001]
* EHF44_02135: glutamate/aspartate ABC transporter substrate-binding protein [K10001]
* gltK (EHF44_03385): glutamate/aspartate ABC transporter permease GltK [K10002]
* EHF44_03390: amino acid ABC transporter permease [K10003]
* EHF44_03380: amino acid ABC transporter ATP-binding protein [K10004; EC 7.4.2.1]
* EHF44_02130: cystine ABC transporter substrate-binding protein [K02424]
* EHF44_02125: amino acid ABC transporter permease [K10009]
* EHF44_25420: ABC transporter substrate-binding protein [K01999]
* EHF44_05865: ABC transporter substrate-binding protein [K01999]
* EHF44_05890: ABC transporter substrate-binding protein [K01999]
* EHF44_06010: branched-chain amino acid ABC transporter substrate-binding protein [K01999]
* EHF44_10965: branched-chain amino acid ABC transporter substrate-binding protein [K01999]
* EHF44_04360: ABC transporter permease [K01999]
* EHF44_13585: ABC transporter substrate-binding protein [K01999]
* EHF44_15375: ABC transporter permease [K01999]
* EHF44_08700: branched-chain amino acid ABC transporter substrate-binding protein [K01999]
* EHF44_14830: branched-chain amino acid ABC transporter substrate-binding protein [K01999]
* EHF44_19940: ethanolamine utilization protein EutJ [K01999]
* EHF44_25220: ethanolamine utilization protein EutN [K01999]
* EHF44_22895: ABC transporter substrate-binding protein [K01999]
* EHF44_17785: branched-chain amino acid ABC transporter substrate-binding protein [K01999]
* EHF44_25390: branched-chain amino acid ABC transporter permease [K01997]
* EHF44_05870: branched-chain amino acid ABC transporter permease [K01997]
* EHF44_05895: branched-chain amino acid ABC transporter permease [K01997]
* livH (EHF44_10970): high-affinity branched-chain amino acid ABC transporter permease LivH [K01997]
* EHF44_15370: branched-chain amino acid ABC transporter permease [K01997]
* EHF44_04370: branched-chain amino acid ABC transporter permease [K01997]
* EHF44_08705: branched-chain amino acid ABC transporter permease [K01997]
* EHF44_14825: branched-chain amino acid ABC transporter permease [K01997]
* EHF44_19920: branched-chain amino acid ABC transporter permease [K01997]
* EHF44_25215: branched-chain amino acid ABC transporter permease [K01997]
* EHF44_05900: ATP-binding cassette domain-containing protein [K01995]
* EHF44_25210: ATP-binding cassette domain-containing protein [K01995]
* EHF44_04365: branched-chain amino acid ABC transporter permease [K01998]
* EHF44_08710: ABC transporter ATP-binding protein [K01998]
* EHF44_05875: branched-chain amino acid ABC transporter permease [K01998]
* EHF44_14820: branched-chain amino acid ABC transporter permease [K01998]
* EHF44_10975: high-affinity branched-chain amino acid ABC transporter permease LivM [K01998]
* EHF44_15365: branched-chain amino acid ABC transporter permease [K01998]
* EHF44_19925: branched-chain amino acid ABC transporter permease [K01998]
* EHF44_25395: branched-chain amino acid ABC transporter permease [K01998]
* EHF44_25400: ABC transporter ATP-binding protein [K01995]
* EHF44_10980: ABC transporter ATP-binding protein [K01995]
* EHF44_15360: ABC transporter ATP-binding protein [K01995]
* EHF44_04375: ABC transporter ATP-binding protein [K01995]
* EHF44_08715: ABC transporter ATP-binding protein [K01995]
* EHF44_14815: ABC transporter ATP-binding protein [K01995]
* EHF44_19930: ABC transporter ATP-binding protein [K01995]
* EHF44_05855: ABC transporter ATP-binding protein [K01995]
* EHF44_04355: ABC transporter ATP-binding protein [K01996]
* EHF44_08720: ABC transporter ATP-binding protein [K01996]
* EHF44_05860: ABC transporter ATP-binding protein [K01996]
* EHF44_05905: ABC transporter ATP-binding protein [K01996]
* EHF44_14810: ABC transporter ATP-binding protein [K01996]
* EHF44_10985: ABC transporter ATP-binding protein [K01996]
* EHF44_15355: ABC transporter ATP-binding protein [K01996]
* EHF44_19935: ABC transporter ATP-binding protein [K01996]
* EHF44_25405: ABC transporter ATP-binding protein [K01996]
* EHF44_25355: MetQ/NlpA family ABC transporter substrate-binding protein [K02073]
* EHF44_01945: MetQ/NlpA family ABC transporter substrate-binding protein [K02073]
* EHF44_01950: ABC transporter permease [K02072]
* EHF44_01955: methionine ABC transporter ATP-binding protein [K02071]
* urtA (EHF44_17615): urea ABC transporter substrate-binding protein [K11959]
* urtB (EHF44_17610): urea ABC transporter permease subunit UrtB [K11960]
* urtC (EHF44_17605): urea ABC transporter permease subunit UrtC [K11961]
* urtD (EHF44_17600): urea ABC transporter ATP-binding protein UrtD [K11962]
* urtE (EHF44_17595): urea ABC transporter ATP-binding subunit UrtE [K11963]
* gsiB (EHF44_12985): glutathione ABC transporter substrate-binding protein GsiB [K13889]
* gsiC (EHF44_12990): glutathione ABC transporter permease GsiC [K13890]
* gsiD (EHF44_12995): glutathione ABC transporter permease GsiD [K13891]
* EHF44_12980: dipeptide ABC transporter ATP-binding protein [K13892]
* EHF44_11935: ABC transporter substrate-binding protein [K13893]
* yejB (EHF44_11940): microcin C ABC transporter permease YejB [K13894]
* EHF44_11945: ABC transporter permease [K13895]
* EHF44_11950: ABC transporter ATP-binding protein [K13896]
* EHF44_16195: hypothetical protein [K10107]
* EHF44_16190: ABC transporter [K09688]
* EHF44_16235: ABC transporter ATP-binding protein [K09689; EC 7.6.2.12]
* EHF44_11075: nodulation protein NodJ [K09694]
* nodI (EHF44_11080): nodulation factor ABC transporter ATP-binding protein NodI [K09695]
* EHF44_17185: lipoprotein-releasing ABC transporter permease subunit [K09808]
* lolD (EHF44_17180): lipoprotein-releasing ABC transporter ATP-binding protein LolD [K09810; EC 7.6.2.-]
* EHF44_19685: heme ABC transporter permease [K02195]
* ccmB (EHF44_19680): heme exporter protein CcmB [K02194]
* ccmA (EHF44_19675): cytochrome c biogenesis heme-transporting ATPase CcmA [K02193; EC 7.6.2.5]
* lptF (EHF44_08880): LPS export ABC transporter permease LptF [K07091]
* lptG (EHF44_08875): LPS export ABC transporter permease LptG [K11720]
* lptB (EHF44_03855): LPS export ABC transporter ATP-binding protein [K06861; EC 7.5.2.5]
* EHF44_09995: ABC transporter permease [K19341]
* EHF44_10000: ABC transporter ATP-binding protein [K19340]
* EHF44_12385: ABC transporter ATP-binding protein [K14698; EC 7.-.-.-]
* EHF44_12380: ABC transporter ATP-binding protein [K14699; EC 7.-.-.-]
* msbA (EHF44_01855): lipid A export permease/ATP-binding protein MsbA [K11085; EC 7.5.2.6]
* EHF44_10385: ATP-binding cassette domain-containing protein [K11004]
* EHF44_03435: ABC transporter ATP-binding protein/permease [K24821]
* EHF44_18525: cyclic peptide export ABC transporter [K06160]
* EHF44_03545: ABC transporter ATP-binding protein/permease [K02471]
